A KEGG organism pathway
Organism: Ascochyta rabiei (Eukaryotes > Fungi > Ascomycetes > Dothideomycetes)
Projected from a reference pathway through KEGG orthologs, so not all of it need apply to this organism.

[Reaction sequence 1 (genes listed for only part of it)]
1) CO2 + D-Ribulose 1,5-bisphosphate => 3-Phospho-D-glycerate. Reaction R00024. No gene is listed for this step.
2) 3-Phospho-D-glycerate => 3-Phospho-D-glyceroyl phosphate. ATP + 3-Phospho-D-glycerate <=> ADP + 3-Phospho-D-glyceroyl phosphate (R01512, EC 2.7.2.3). Catalysed by phosphoglycerate kinase: EKO05_0001715.
3) 3-Phospho-D-glyceroyl phosphate => D-Glyceraldehyde 3-phosphate. D-Glyceraldehyde 3-phosphate + Orthophosphate + NAD+ <=> 3-Phospho-D-glyceroyl phosphate + NADH + H+ (R01061, EC 1.2.1.12). Catalysed by glyceraldehyde 3-phosphate dehydrogenase (phosphorylating): EKO05_0008746.
4) D-Glyceraldehyde 3-phosphate <=> Glycerone phosphate (R01015, EC 5.3.1.1). Catalysed by triosephosphate isomerase (TIM): EKO05_0005231, EKO05_0011103.
5) D-Glyceraldehyde 3-phosphate + Glycerone phosphate => D-Fructose 1,6-bisphosphate. D-Fructose 1,6-bisphosphate <=> Glycerone phosphate + D-Glyceraldehyde 3-phosphate (R01068, EC 4.1.2.13). Catalysed by fructose-bisphosphate aldolase, class II: EKO05_0004438, EKO05_0005154, EKO05_0010612.
6) D-Fructose 1,6-bisphosphate => D-Fructose 6-phosphate. D-Fructose 1,6-bisphosphate + H2O <=> D-Fructose 6-phosphate + Orthophosphate (R00762, EC 3.1.3.11). Catalysed by fructose-1,6-bisphosphatase I: EKO05_0005970.
7) D-Fructose 6-phosphate + D-Glyceraldehyde 3-phosphate <=> D-Erythrose 4-phosphate + D-Xylulose 5-phosphate (R01067, EC 2.2.1.1). Catalysed by transketolase: EKO05_0005393.
8) D-Erythrose 4-phosphate + Glycerone phosphate => Sedoheptulose 1,7-bisphosphate. Sedoheptulose 1,7-bisphosphate <=> Glycerone phosphate + D-Erythrose 4-phosphate (R01829, EC 4.1.2.13). Catalysed by fructose-bisphosphate aldolase, class II: EKO05_0004438, EKO05_0005154, EKO05_0010612.
9) From the product of step 7: D-Erythrose 4-phosphate + D-Fructose 6-phosphate => Sedoheptulose 7-phosphate + D-Glyceraldehyde 3-phosphate. Sedoheptulose 7-phosphate + D-Glyceraldehyde 3-phosphate <=> D-Erythrose 4-phosphate + D-Fructose 6-phosphate (R08575, EC 2.2.1.2). Catalysed by transaldolase: EKO05_0000047.
10) From the product of step 8: Sedoheptulose 1,7-bisphosphate => Sedoheptulose 7-phosphate. Sedoheptulose 1,7-bisphosphate + H2O <=> Sedoheptulose 7-phosphate + Orthophosphate (R01845, EC 3.1.3.37). Catalysed by sedoheptulose-bisphosphatase: EKO05_0000031.
11) Sedoheptulose 7-phosphate + D-Glyceraldehyde 3-phosphate <=> D-Ribose 5-phosphate + D-Xylulose 5-phosphate (R01641, EC 2.2.1.1). Catalysed by transketolase: EKO05_0005393.
12) D-Ribose 5-phosphate <=> D-Ribulose 5-phosphate (R01056, EC 5.3.1.6). Catalysed by ribose 5-phosphate isomerase A: EKO05_0009309; ribose 5-phosphate isomerase B: EKO05_0011003.
13) From the product of step 11: D-Xylulose 5-phosphate => D-Ribulose 5-phosphate. D-Ribulose 5-phosphate <=> D-Xylulose 5-phosphate (R01529, EC 5.1.3.1). Catalysed by ribulose-phosphate 3-epimerase: EKO05_0001869.
14) D-Ribulose 5-phosphate => D-Ribulose 1,5-bisphosphate. Reaction R01523. No gene is listed for this step.

[Reaction sequence 2 (genes listed for only part of it)]
1) Phosphoenolpyruvate => Oxaloacetate. Reaction R00345. No gene is listed for this step.
2) Oxaloacetate <=> L-Aspartate. L-Aspartate + 2-Oxoglutarate <=> Oxaloacetate + L-Glutamate (R00355, EC 2.6.1.1). Catalysed by aspartate aminotransferase, cytoplasmic: EKO05_0011091; aspartate aminotransferase, mitochondrial: EKO05_0006467.
3) L-Aspartate <=> Oxaloacetate. Reaction R00355 (EKO05_0011091, EKO05_0006467), as in step 2 of reaction sequence 2.
4) Oxaloacetate => Phosphoenolpyruvate. ATP + Oxaloacetate <=> ADP + Phosphoenolpyruvate + CO2 (R00341, EC 4.1.1.49). Catalysed by phosphoenolpyruvate carboxykinase (ATP): EKO05_0006070.

[Further reactions]
- Oxaloacetate => (S)-Malate. (S)-Malate + NAD+ <=> Oxaloacetate + NADH + H+ (R00342, EC 1.1.1.37). Catalysed by malate dehydrogenase: EKO05_0000667, EKO05_0003081.
- Pyruvate <=> L-Alanine. L-Alanine + 2-Oxoglutarate <=> Pyruvate + L-Glutamate (R00258, EC 2.6.1.2). Catalysed by alanine transaminase: EKO05_0010538.
- (S)-Malate <=> Pyruvate + CO2. (S)-Malate + NADP+ <=> Pyruvate + CO2 + NADPH + H+ (R00216, EC 1.1.1.40). Catalysed by malate dehydrogenase (oxaloacetate-decarboxylating)(NADP+): EKO05_0000187.

The pathway described above: Carbon fixation in photosynthetic organisms - Ascochyta rabiei
KEGG pathway arab00710
Class: Metabolism > Energy metabolism
